One subsystem of EMBL GEMs Salinicoccus qingdaonensis CGMCC 1 8895, a genome-scale metabolic model of Salinicoccus qingdaonensis CGMCC 1 8895: 11 reactions and 13 genes.
The model file names no subsystems; reactions are grouped by the subsystem or pathway that their identifiers have in BiGG, VMH, KEGG or MetaCyc, so a group may be only a fragment of its pathway.

- CoA + S Succinyldihydrolipoamide → Succinyl-CoA + Dihydrolipoamide in the cytosol. Oxoglutarate dehydrogenase (dihydrolipoamide S-succinyltransferase) (EC 2.3.1.61), encoded by WP_092984800.1.
- ATP + CoA + Succinate ⇌ ADP + Phosphate + Succinyl-CoA in the cytosol. Succinyl-CoA synthetase (ADP-forming) (EC 6.2.1.5), encoded by WP_092983698.1 and WP_092983699.1.
- Fumarate + H2O ⇌ L-Malate in the cytosol. Fumarase (EC 4.2.1.2), encoded by WP_092987590.1.
- L-Malate + Ubiquinone-8 → Oxaloacetate + Ubiquinol-8 in the cytosol. Malate dehydrogenase (ubiquinone 8 as acceptor), encoded by WP_092984458.1.
- Acetyl-CoA + H2O + Oxaloacetate → Citrate + CoA + H+ in the cytosol. Citrate synthase (EC 2.3.3.3), encoded by WP_092985676.1.
- Citrate ⇌ Isocitrate in the cytosol. Aconitase (EC 4.2.1.3), encoded by WP_052256198.1.
- Cis-Aconitate + H2O ⇌ Isocitrate in the cytosol. Aconitase (half-reaction B, Isocitrate hydro-lyase) (EC 4.2.1.3), encoded by WP_092983608.1.
- Isocitrate + NADP+ ⇌ 2-Oxoglutarate + CO2 + NADPH in the cytosol. Isocitrate dehydrogenase (NADP) (EC 1.1.1.42), encoded by WP_092985678.1.
- Citrate ⇌ Cis-Aconitate + H2O in the cytosol. Aconitase (half-reaction A, Citrate hydro-lyase) (EC 4.2.1.3), encoded by WP_092983608.1.
- L-Malate + Menaquinone 8 → Menaquinol 8 + Oxaloacetate in the cytosol. Malate dehydrogenase (menaquinone 8 as acceptor), encoded by WP_092985714.1.
- FADH2 + Fumarate → FAD + Succinate in the cytosol. Succinate dehydrogenase (EC 1.3.5.1), encoded by WP_092987051.1 and WP_092987053.1 and WP_092987054.1.

Subsystem: Citric Acid Cycle